DUMP biosynthesis in Torulaspora delbrueckii

Class: Pyrimidine metabolism. Proteins placed by automatic annotation (unreviewed entries).

Sub-pathway: dUMP from dCTP (dUTP route)
Step 2 of 2: dUTP diphosphatase (EC 3.6.1.23). Genes: TDEL0H02740 (TDEL_0H02740, G8ZZT9)
  dUTP + H2O = dUMP + diphosphate + H(+) [RHEA:10248]
